Gut microbiome atlas model msp_0761: Histidine metabolism
Organism: unclassified Clostridiales 5 (metagenomic species pangenome msp_0761)
7 reactions.
The model file names no subsystems; reactions are grouped by the subsystem or pathway that their identifiers have in BiGG, VMH, KEGG or MetaCyc, so a group may be only a fragment of its pathway.

- H2O + Carnosine <-> beta-Alanine + L-Histidine in the cytosol. Nalpha-(beta-alanyl)-L-histidine hydrolase (EC 3.4.13.3, 3.4.13.20), no gene assigned.
- H2O + Anserine <-> beta-Alanine + 1-Methylhistidine in the cytosol. beta-Alanyl-N(pai)-methyl-L-histidine hydrolase (EC 3.4.13.5, 3.4.13.20), no gene assigned.
- H2O + L-histidinol-phosphate -> Phosphate + H+ + L-Histidinol in the cytosol. L-Histidinol-phosphate phosphohydrolase (EC 3.1.3.15), no gene assigned.
- 2-Oxoglutarate + L-histidinol-phosphate <-> L-Glutamate + imidazole acetol-phosphate in the cytosol. 5-Amino-2-oxopentanoate:2-oxoglutarate aminotransferase (EC 2.6.1.9), no gene assigned.
- L-Glutamate + 5-Formiminotetrahydrofolate <-> Tetrahydrofolate + N-Formimino-L-glutamate in the cytosol. 5-Formiminotetrahydrofolate:L-glutamate N-formiminotransferase (EC 2.1.2.5), no gene assigned.
- phosphoribosylformiminoaicar-phosphate <-> phosphoribulosylformimino-AICAR-phosphate in the cytosol. N-(5'-Phospho-D-ribosylformimino)-5-amino-1- (EC 5.3.1.16), no gene assigned.
- L-Glutamine + phosphoribulosylformimino-AICAR-phosphate -> L-Glutamate + H+ + D-erythro-imidazol-glycerol-phosphate + AICAR in the cytosol. Imidazole-glycerol-3-phosphate synthase (EC 2.4.2.-, 4.1.3.-, 4.3.2.10), no gene assigned.